Lipid metabolism > galactolipid and sulfolipid biosynthesis
Asparagus officinalis, MapMan bin assignment (PLAZA 5.0)

Identifier: 5.3
Parent bin: Lipid metabolism
Child terms with annotated genes: Lipid metabolism > galactolipid and sulfolipid biosynthesis > phosphatidate phosphatase (6); Lipid metabolism > galactolipid and sulfolipid biosynthesis > monogalactosyldiacylglycerol synthase (MGD) (4); Lipid metabolism > galactolipid and sulfolipid biosynthesis > digalactosyldiacylglycerol synthase (DGD) (3); Lipid metabolism > galactolipid and sulfolipid biosynthesis > galactolipid galactosyltransferase (SFR2) (1); Lipid metabolism > galactolipid and sulfolipid biosynthesis > plastidial UDP-glucose pyrophosphorylase (1); Lipid metabolism > galactolipid and sulfolipid biosynthesis > UDP-sulfoquinovose:DAG sulfoquinovosyltransferase (3)

Lipid metabolism > galactolipid and sulfolipid biosynthesis > phosphatidate phosphatase (6):
- evm.TU.AsparagusV1_01.1843.V1.1
- evm.TU.AsparagusV1_01.1844.V1.1
- evm.TU.AsparagusV1_07.1544.V1.1
- evm.TU.AsparagusV1_07.2499.V1.1
- evm.TU.AsparagusV1_07.315.V1.1
- evm.TU.AsparagusV1_Unassigned.368.V1.1

Lipid metabolism > galactolipid and sulfolipid biosynthesis > monogalactosyldiacylglycerol synthase (MGD) (4):
- evm.TU.AsparagusV1_01.3433.V1.1
- evm.TU.AsparagusV1_05.3299.V1.1
- evm.TU.AsparagusV1_05.3300.V1.1
- evm.TU.AsparagusV1_08.1573.V1.1

Lipid metabolism > galactolipid and sulfolipid biosynthesis > digalactosyldiacylglycerol synthase (DGD) (3):
- evm.TU.AsparagusV1_05.284.V1.1
- evm.TU.AsparagusV1_08.3044.V1.1
- evm.TU.AsparagusV1_09.131.V1.1

Lipid metabolism > galactolipid and sulfolipid biosynthesis > galactolipid galactosyltransferase (SFR2) (1):
evm.TU.AsparagusV1_02.2212.V1.1

Lipid metabolism > galactolipid and sulfolipid biosynthesis > plastidial UDP-glucose pyrophosphorylase (1):
- evm.TU.AsparagusV1_02.279.V1.1

Lipid metabolism > galactolipid and sulfolipid biosynthesis > UDP-sulfoquinovose:DAG sulfoquinovosyltransferase (3):
evm.TU.AsparagusV1_02.26.V1.1, evm.TU.AsparagusV1_07.12.V1.1, evm.TU.AsparagusV1_09.1503.V1.1
